ABC transporters - Brachyspira pilosicoli WesB
KEGG pathway bpw02010
Organism: Brachyspira pilosicoli WesB (Prokaryotes > Bacteria > Spirochaetota > Brachyspira)
Projected from a reference pathway through KEGG orthologs, so not all of it need apply to this organism.
Class: Environmental Information Processing > Membrane transport

[Interactions and regulation (reference wiring, genes placed by orthology)]
  Orthophosphate is linked to the complex of pstB + pstA + ptsS (relation type not given).
  Spermidine/Putrescine is linked to the complex of WESB_0493 [potA] + potB + potC + WESB_0496 [potD] (relation type not given).
  Molybdate is linked to the complex of WESB_1205 [modC] + modC + modA (relation type not given).
  Lipoprotein is linked to the complex of WESB_1112 [lolD] + WESB_1111 [lolC_E_F] (relation type not given).
  L-Arginine/L-Lysine/L-Histidine is linked to the complex of WESB_0089 [artP]/WESB_0090 [artP] + WESB_0091 [artQ] + WESB_0092 [artR] (relation type not given).
  Lipopolysaccharide is linked to the complex of WESB_0627 [lptB] + WESB_1680 [lptG] + WESB_0979 [lptF] (relation type not given).
  Betaine/Choline/L-Proline is linked to the complex of WESB_1631 [opuA] + WESB_1632 [opuC] (relation type not given).
  D-Methionine is linked to the complex of abcC + WESB_1214 [metI] + nlpA/bmpB (relation type not given).
  Oligopeptide is linked to the complex of appF + appF1 + WESB_1639 [oppC] + WESB_1640 [oppB] + oppA group (oppA, oppA1, oppA3, oppA5, oppA7, oppA8, oppA6, oppA9, oppA10, oppA11, oppA2, WESB_2495 [oppA], WESB_1444 [oppA], WESB_2580 [oppA], WESB_1782 [oppA]) (relation type not given).
  Phospholipid is linked to the complex of WESB_1795 [mlaF] + ttg2B + WESB_1796 [mlaD] (relation type not given).
  Adenosine/Inosine/Uridine is linked to the complex of WESB_0413 [bmpA]/WESB_0648 [bmpA]/WESB_0649 [bmpA] + WESB_0410 [nupC]/WESB_0652 [nupC] + WESB_0650 [nupA]/WESB_0412 [nupA] + WESB_0651 [nupB]/WESB_0411 [nupB] (relation type not given).
  Zinc cation is linked to the complex of WESB_0876 [znuC] + WESB_0875 [znuB] + WESB_0877 [znuA] (relation type not given).
  Methyl beta-D-galactoside is linked to the complex of mglA + WESB_0564 [mglC] + mglB/WESB_0624 [mglB]/WESB_0562 [mglB] (relation type not given).
  AI-2/D-Ribose/D-Xylose is linked to the complex of WESB_0263 [rbsA] group (WESB_0263 [rbsA], WESB_1303 [rbsA], WESB_2188 [rbsA], WESB_1404 [rbsA], WESB_2629 [rbsA]) + rbsC group (rbsC, rbsC1, WESB_2628 [rbsC], WESB_1304 [rbsC], WESB_2187 [rbsC]) + rbsB group (rbsB, rbsB1, WESB_0264 [rbsB], WESB_1403 [rbsB], WESB_1305 [rbsB], WESB_2190 [rbsB]) (relation type not given).
  Biotin is linked to bioY (relation type not given).
  D-Allose is linked to the complex of WESB_1171 [alsA] + WESB_1172 [alsC] + WESB_1175 [alsB] (relation type not given).
  Biotin is linked to the complex of WESB_2458 [ecfT] + WESB_2460 [ecfA1] + bioY + WESB_2459 [ecfA2] (relation type not given).

[Genes]
  modA (WESB_1203): molybdate ABC transporter periplasmic protein [K02020]
  modC (WESB_1204): molybdenum transport system permease [K02018]
  WESB_1205: putative transport protein [K02017; EC 7.3.2.5]
  WESB_0496: spermidine/putrescine transport ATP-binding protein PotD [K11069]
  potC (WESB_0495): spermidine/putrescine transport transport ATP-binding protein PotC [K11070]
  potB (WESB_0494): spermidine/putrescine transport ATP-binding protein PotB [K11071]
  WESB_0493: spermidine/putrescine transport ATP-binding protein potA [K11072; EC 7.6.2.11]
  WESB_1632: glycine/betaine ABC transporter substrate-binding protein [K05845, K05846]
  WESB_1631: glycine betaine/L-proline ABC transporter, ATPase subunit [K05847; EC 7.6.2.9]
  WESB_1796: ABC transporter-like permease [K02067]
  ttg2B (WESB_1353): ABC transporter permease-like protein [K02066]
  WESB_1795: ABC transporter ATP-binding protein [K02065]
  WESB_0413: basic membrane lipoprotein [K07335]
  WESB_0648: basic membrane lipoprotein [K07335]
  WESB_0649: basic membrane lipoprotein [K07335]
  WESB_0651: inner-membrane translocator [K23535]
  WESB_0411: inner-membrane translocator [K23535]
  WESB_0410: inner-membrane translocator [K23536]
  WESB_0652: inner membrane translocator [K23536]
  WESB_0650: ABC transporter-like protein [K23537]
  WESB_0412: ABC transporter [K23537]
  WESB_0264: D-ribose-binding protein [K10439]
  WESB_1403: putative monosaccharide-transporting ATPase [K10439]
  rbsB (WESB_2627): periplasmic binding protein/LacI transcriptional regulator [K10439]
  rbsB1 (WESB_2630): periplasmic binding protein/LacI transcriptional regulator [K10439]
  WESB_1305: sugar ABC transporter periplasmic ligand-binding protein [K10439]
  WESB_2190: periplasmic binding protein/LacI transcriptional regulator [K10439]
  WESB_2628: Monosaccharide-transporting ATPase [K10440]
  rbsC (WESB_0262): ribose transport system permease protein rbsC [K10440]
  WESB_1304: sugar ABC transporter inner membrane protein [K10440]
  rbsC1 (WESB_1405): ribose transport system permease RbsC [K10440]
  WESB_2187: monosaccharide-transporting ATPase [K10440]
  WESB_0263: ABC transporter [K10441; EC 7.5.2.7]
  WESB_1303: ABC transporter related protein [K10441; EC 7.5.2.7]
  WESB_2188: monosaccharide-transporting ATPase [K10441; EC 7.5.2.7]
  WESB_1404: putative ABC transporter ATP-binding protein [K10441; EC 7.5.2.7]
  WESB_2629: ABC transporter related protein [K10441; EC 7.5.2.7]
  rbsD2 (WESB_2186): RbsD or FucU transport [K06726; EC 5.4.99.62]
  WESB_0624: galactose glucose-binding protein [K10540]
  WESB_0562: galactose glucose-binding protein [K10540]
  mglB (WESB_0623): galactose glucose-binding protein [K10540]
  WESB_0564: beta methylgalactoside transporter inner membrane protein [K10541]
  mglA (WESB_0563): galactose/methyl galaxtoside transporter ATP-binding protein [K10542; EC 7.5.2.11]
  WESB_1175: D-allose-binding periplasmic protein [K10549]
  WESB_1172: D-allose transporter subunit [K10550]
  WESB_1171: D-allose transporter ATP-binding protein [K10551; EC 7.5.2.8]
  ptsS (WESB_1070): phosphate ABC transporter phosphate-binding protein [K02040]
  pstA (WESB_1071): phosphate ABC transporter inner membrane subunit PstA [K02037, K02038]
  pstB (WESB_1072): phosphate ABC transporter ATP-binding protein [K02036; EC 7.3.2.1]
  WESB_0089: family 3 extracellular solute-binding protein [K23059]
  WESB_0090: family 3 extracellular solute-binding protein [K23059]
  WESB_0091: amino acid transport system permease [K17077]
  WESB_0092: amino acid transport ATP-binding protein [K23060; EC 7.4.2.1]
  nlpA (WESB_1216): outer membrane lipoprotein [K02073]
  bmpB (WESB_1217): outer membrane lipoprotein [K02073]
  WESB_1214: binding-protein-dependent transport systems inner membrane component [K02072]
  abcC (WESB_1213): ABC transporter-like protein [K02071]
  oppA (WESB_0450): family 5 extracellular solute-binding protein [K15580]
  WESB_2495: oligopeptide ABC transporter periplasmic oligopeptide-binding protein [K15580]
  oppA1 (WESB_0574): family 5 extracellular solute-binding protein [K15580]
  WESB_1444: extracellular solute-binding protein, family 5 [K15580]
  oppA3 (WESB_0802): family 5 extracellular solute-binding protein [K15580]
  WESB_2580: oligopeptide ABC transporter periplasmic oligopeptide-binding protein [K15580]
  oppA5 (WESB_0920): family 5 extracellular solute-binding protein [K15580]
  WESB_1782: oligopeptide ABC transporter periplasmic oligopeptide-binding protein [K15580]
  oppA7 (WESB_1784): family 5 extracellular solute-binding protein [K15580]
  oppA8 (WESB_1902): oligopeptide ABC transporter periplasmic oligopeptide-binding protein [K15580]
  oppA6 (WESB_1150): family 5 extracellular solute-binding protein [K15580]
  oppA9 (WESB_2113): family 5 extracellular solute-binding protein [K15580]
  oppA10 (WESB_2130): family 5 extracellular solute-binding protein [K15580]
  oppA11 (WESB_2196): family 5 extracellular solute-binding protein [K15580]
  oppA2 (WESB_0742): family 5 extracellular solute-binding protein [K15580]
  WESB_1640: binding-protein-dependent transport systems inner membrane component [K15581]
  WESB_1639: binding-protein-dependent transport systems inner membrane component [K15582]
  appF1 (WESB_1638): oligopeptide/dipeptide ABC transporter ATPase [K15583]
  appF (WESB_1637): oligopeptide/dipeptide ABC transporter ATPase [K10823]
  WESB_0877: periplasmic solute-binding protein [K09815]
  WESB_0875: ABC 3 transport family protein [K09816]
  WESB_0876: ABC transporter-like protein [K09817; EC 7.2.2.20]
  bioY (WESB_1470): BioY protein [K03523]
  WESB_2458: cobalt ABC transporter permease [K16785]
  WESB_2460: cobalt transporter ATP-binding subunit [K16786; EC 7.-.-.-]
  WESB_2459: putative cobalt ABC transporter ATP-binding protein [K16787; EC 7.-.-.-]
  WESB_1111: lipoprotein [K09808]
  WESB_1112: lipoprotein [K09810; EC 7.6.2.-]
  WESB_0979: permease YjgP/YjgQ family protein [K07091]
  WESB_1680: putative permease [K11720]
  WESB_0627: ABC transporter ATP-binding protein [K06861; EC 7.5.2.5]
  WESB_1414: ABC transporter transmembrane region [K11085; EC 7.5.2.6]
